EIF4G1: predicted functional interactions
Reactome functional interaction network. Organism: Homo sapiens.

- EIF4G1 has a predicted functional interaction (classifier score) with ABCE1 (0.93), AGO2 (0.91), AIMP2 (0.94), ATXN2 (0.94), CUL4B (0.88), DDX3X (0.96), DDX6 (0.96), DRG1 (0.90), EEF1E1 (0.91), EIF1 (0.93), EIF4G2 (0.94), EIF4G3 (0.92), EXOSC2 (0.92), FMR1 (0.93), FXR1 (0.93), FXR2 (0.88), G3BP1 (0.90), LARP1 (0.95), LARP4 (0.89), MKNK1 (0.90), NAT10 (0.88), NOLC1 (0.88), PABPC4 (0.96), POLDIP3 (0.93), RACK1 (0.89), RBM4 (0.88), TRRAP (0.89), UNK (0.91), WARS1 (0.89), XRN2 (0.91), ZNF598 (0.90).